GMP biosynthesis in Theropithecus gelada

Class: Purine metabolism. Proteins placed by automatic annotation (unreviewed entries).

Sub-pathway: GMP from XMP (L-Gln route)
Step 1 of 1: GMP synthase (glutamine-hydrolyzing) (EC 6.3.5.2). Genes: GMPS (A0A8D2ED12)
  XMP + L-glutamine + ATP + H2O = GMP + L-glutamate + AMP + diphosphate + 2 H(+) [RHEA:11680]
